Organism: Kocuria rhizophila DC2201. Proteins placed by automatic annotation (unreviewed entries).

Member: ribonucleoside-diphosphate reductase (EC 1.17.4.1). Genes: nrdE (KRH_11600, B2GGT4), nrdF (KRH_14030, B2GJ45)
  a 2'-deoxyribonucleoside 5'-diphosphate + [thioredoxin]-disulfide + H2O = a ribonucleoside 5'-diphosphate + [thioredoxin]-dithiol [RHEA:23252]

Pathway: DNA replication (genetic information processing) in Kocuria rhizophila DC2201.
